One subsystem of AGORA2 Variovorax paradoxus 110B, a genome-scale metabolic model of Variovorax paradoxus 110B, version 2.01: 19 reactions and 30 genes.

1. 3-hydroxycinnamate hydroxylase, EC 1.14.13.-
   3-hydroxycinnamic acid + H+ + NADH + O2 → 2,3-dihydroxicinnamic acid + H2O + NAD+  (cytosol)
   Genes: G369_RS0131415 or G369_RS0117565

2. 3-(3-hydroxy-phenyl)propionate hydroxylase, EC 1.14.13.-
   3-(3-hydroxy-phenyl)propionate + H+ + NADH + O2 → 3-(2,3-Dihydroxyphenyl)propanoate + H2O + NAD+  (cytosol)
   Genes: G369_RS0131415 or G369_RS0117565

3. 3-deoxy-D-arabino-heptulosonate 7-phosphate synthetase, EC 4.1.2.15
   D-Erythrose 4-phosphate + H2O + Phosphoenolpyruvate → 2-Dehydro-3-deoxy-D-arabino-heptonate 7-phosphate + phosphate  (cytosol)
   Genes: unknown gene and (G369_RS0124990 or G369_RS0113560) and unknown gene

4. 3-dehydroquinate synthase, EC 4.2.3.4
   2-Dehydro-3-deoxy-D-arabino-heptonate 7-phosphate → 3-Dehydroquinate + phosphate  (cytosol)
   Genes: G369_RS0112940

5. 3-dehydroquinate dehydratase, irreversible, EC 4.2.1.10
   3-Dehydroquinate → 3-Dehydroshikimate + H2O  (cytosol)
   Genes: G369_RS0128225 or G369_RS0128245 or G369_RS0120015 or G369_RS0125700

6. shikimate dehydrogenase, EC 1.1.1.25
   3-Dehydroshikimate + H+ + NADPH ⇌ NADP+ + Shikimate  (cytosol)
   Genes: G369_RS0100070 or G369_RS0128220 or G369_RS0126820 or G369_RS0124945 or G369_RS0100065

7. shikimate kinase, EC 2.7.1.71
   ATP + Shikimate → ADP + H+ + Shikimate 5-phosphate  (cytosol)
   Genes: G369_RS0112945

8. 3-phosphoshikimate 1-carboxyvinyltransferase, EC 2.5.1.19
   Phosphoenolpyruvate + Shikimate 5-phosphate ⇌ 5-O-(1-Carboxyvinyl)-3-phosphoshikimate + phosphate  (cytosol)
   Genes: G369_RS0114720

9. chorismate synthase, EC 4.2.3.5
   5-O-(1-Carboxyvinyl)-3-phosphoshikimate → chorismate + phosphate  (cytosol)
   Genes: G369_RS0134480

10. chorismate mutase, EC 5.4.99.5
   chorismate → Prephenate  (cytosol)

11. L-arogenate:2-oxoglutarate aminotransferase, EC 2.6.1.57
   L-Arogenate + Oxaloacetate ⇌ L-aspartate + Prephenate  (cytosol)
   Genes: G369_RS0119035

12. prephenate dehydratase, EC 4.2.1.51
   H+ + Prephenate → CO2 + H2O + keto-phenylpyruvate  (cytosol)
   Genes: (G369_RS0114730 or G369_RS0127445) or G369_RS0133645

13. Phenylalanine Transaminase, EC 2.6.1.1, 2.6.1.42, 2.6.1.5, 2.6.1.57, 2.6.1.58, 2.6.1.9
   2-Oxoglutarate + L-phenylalanine ⇌ L-glutamate + keto-phenylpyruvate  (cytosol)
   Genes: ((G369_RS0114085 or G369_RS0112830) and G369_RS0119035) or (G369_RS0117740 or G369_RS0106465)

14. Phenylpyruvate:Oxygen Oxidoreductase (Hydroxylating, Decarboxylating), EC 1.13.11.27
   O2 + keto-phenylpyruvate → 2-Hydroxyphenylacetate + CO2  (cytosol)
   Genes: G369_RS0133650 or G369_RS0100095

15. Melilotate 3-monooxygenase, EC 1.14.13.4
   H+ + Melilotate + NADH + O2 → 3-(2,3-Dihydroxyphenyl)propanoate + H2O + NAD+  (cytosol)
   Genes: G369_RS0131415 or G369_RS0117565

16. 2-oxopent-4-enoate hydratase, EC 4.2.1.80
   H2O + 2-Oxopent-4-enoate → 4-Hydroxy-2-oxopentanoate  (cytosol)
   Genes: G369_RS0103445

17. Phenylacetate Coenzyme A Ligase, EC 6.2.1.30
   ATP + CoA + phenylacetate → AMP + phenylacetyl-CoA(4-) + Diphosphate  (cytosol)
   Genes: G369_RS0112360

18. L-Phenylalanine,tetrahydrobiopterin:oxygen oxidoreductase, EC 1.14.16.1
   O2 + L-phenylalanine + 5,6,7,8-tetrahydrobiopterin → 6,7-dihydrobiopterin + H2O + L-tyrosine  (cytosol)
   Genes: G369_RS0133640

19. L-Phenylalanine, Tetrahydrobiopterin:Oxygen Oxidoreductase (4-Hydroxylating)
   O2 + L-phenylalanine + 5,6,7,8-tetrahydrobiopterin → 4a-hydroxytetrahydrobiopterin + L-tyrosine  (cytosol)
   Genes: G369_RS0133640

Subsystem: Phenylalanine metabolism